Ubiquinone biosynthesis in Salipiger profundus

Class: Cofactor biosynthesis. Proteins placed by automatic annotation (unreviewed entries).

Member: 4-hydroxybenzoate polyprenyltransferase (EC 2.5.1.39). Genes: ubiA (Ga0080559_TMP3186, A0A1U7D793)
  all-trans-octaprenyl diphosphate + 4-hydroxybenzoate = 4-hydroxy-3-(all-trans-octaprenyl)benzoate + diphosphate [RHEA:27782]
Member: 2-methoxy-6-polyprenyl-1,4-benzoquinol methylase (EC 2.1.1.201); demethylmenaquinone methyltransferase (EC 2.1.1.163). Genes: ubiE (Ga0080559_TMP1851, A0A1U7D3A2)
  a 2-methoxy-6-(all-trans-polyprenyl)benzene-1,4-diol + S-adenosyl-L-methionine = a 5-methoxy-2-methyl-3-(all-trans-polyprenyl)benzene-1,4-diol + S-adenosyl-L-homocysteine + H(+) [RHEA:28286]
  a 2-demethylmenaquinol + S-adenosyl-L-methionine = a menaquinol + S-adenosyl-L-homocysteine + H(+) [RHEA:42640]
Member: 3-demethylubiquinol 3-O-methyltransferase (EC 2.1.1.64); 2-polyprenyl-6-hydroxyphenol methylase (EC 2.1.1.222). Genes: ubiG (Ga0080559_TMP1940, A0A1U7D3U3)
  a 3-demethylubiquinol + S-adenosyl-L-methionine = a ubiquinol + S-adenosyl-L-homocysteine + H(+) [RHEA:44380]
  a 3-(all-trans-polyprenyl)benzene-1,2-diol + S-adenosyl-L-methionine = a 2-methoxy-6-(all-trans-polyprenyl)phenol + S-adenosyl-L-homocysteine + H(+) [RHEA:31411]
Other members. Genes: Ga0080559_TMP1852 (A0A1U7D3G7), Ga0080559_TMP2579 (A0A1U7D5N3), Ga0080559_TMP2973 (A0A1U7D6K0)
